Transport, Inner Membrane in Lactobacillus alimentarius DSM 20249
Subsystem of EMBL GEMs Lactobacillus alimentarius DSM 20249, a genome-scale metabolic model of Lactobacillus alimentarius DSM 20249. It holds 71 reactions and 36 genes.
The model file names no subsystems; reactions are grouped by the subsystem or pathway that their identifiers have in BiGG, VMH, KEGG or MetaCyc, so a group may be only a fragment of its pathway.

reaction | equation | compartment | EC | gene rule | PMID
12DGR120tipp: 1,2 diacylglycerol transport via flipping (periplasm to cytoplasm, n-C12:0) | 1,2-Diacyl-sn-glycerol (didodecanoyl, n-C12:0) [periplasm] => 1,2-Diacyl-sn-glycerol (didodecanoyl, n-C12:0) [cytosol] | several | - | - | -
12DGR140tipp: 1,2 diacylglycerol transport via flipping (periplasm to cytoplasm, n-C14:0) | 1,2-Diacyl-sn-glycerol (ditetradecanoyl, n-C14:0) [periplasm] => 1,2-Diacyl-sn-glycerol (ditetradecanoyl, n-C14:0) [cytosol] | several | - | - | -
12DGR141tipp: 1,2 diacylglycerol transport via flipping (periplasm to cytoplasm, n-C14:1) | 1,2-Diacyl-sn-glycerol (ditetradec-7-enoyl, n-C14:1) [periplasm] => 1,2-Diacyl-sn-glycerol (ditetradec-7-enoyl, n-C14:1) [cytosol] | several | - | - | -
12DGR160tipp: 1,2 diacylglycerol transport via flipping (periplasm to cytoplasm, n-C16:0) | 1,2-Diacyl-sn-glycerol (dihexadecanoyl, n-C16:0) [periplasm] => 1,2-Diacyl-sn-glycerol (dihexadecanoyl, n-C16:0) [cytosol] | several | - | - | -
2AGPE120tipp: 2-Acyl-sn-glycero-3-phosphoethanolamine (n-C12:0) transporter via facilitated diffusion (periplasm) | 2-Acyl-sn-glycero-3-phosphoethanolamine (n-C12:0) [periplasm] => 2-Acyl-sn-glycero-3-phosphoethanolamine (n-C12:0) [cytosol] | several | - | - | -
2AGPE140tipp: 2-Acyl-sn-glycero-3-phosphoethanolamine (n-C14:0) transporter via facilitated diffusion (periplasm) | 2-Acyl-sn-glycero-3-phosphoethanolamine (n-C14:0) [periplasm] => 2-Acyl-sn-glycero-3-phosphoethanolamine (n-C14:0) [cytosol] | several | - | - | -
2AGPE160tipp: 2-Acyl-sn-glycero-3-phosphoethanolamine (n-C16:0) transporter via facilitated diffusion (periplasm) | 2-Acyl-sn-glycero-3-phosphoethanolamine (n-C16:0) [periplasm] => 2-Acyl-sn-glycero-3-phosphoethanolamine (n-C16:0) [cytosol] | several | - | - | -
2AGPE161tipp: 2-Acyl-sn-glycero-3-phosphoethanolamine (n-C16:1) transporter via facilitated diffusion (periplasm) | 2-Acyl-sn-glycero-3-phosphoethanolamine (n-C16:1) [periplasm] => 2-Acyl-sn-glycero-3-phosphoethanolamine (n-C16:1) [cytosol] | several | - | - | -
2AGPE180tipp: 2-Acyl-sn-glycero-3-phosphoethanolamine (n-C18:0) transporter via facilitated diffusion (periplasm) | 2-Acyl-sn-glycero-3-phosphoethanolamine (n-C18:0) [periplasm] => 2-Acyl-sn-glycero-3-phosphoethanolamine (n-C18:0) [cytosol] | several | - | - | -
2AGPG160tipp: 2-Acyl-sn-glycero-3-phosphoglycerol (n-C16:0) transporter via facilitated diffusion (periplasm) | 2-Acyl-sn-glycero-3-phosphoglycerol (n-C16:0) [periplasm] => 2-Acyl-sn-glycero-3-phosphoglycerol (n-C16:0) [cytosol] | several | - | - | -
2OBUTt2ipp: 2-oxobutanoate transport out via proton symport (periplasm) | 2-Oxobutanoate [cytosol] + H+ [cytosol] => H+ [periplasm] + 2-Oxobutanoate [periplasm] | several | - | - | -
4HOXPACt2pp: 4 hydroxyphenylacetate transport in via proton symport periplasm | H+ [periplasm] + 4-Hydroxyphenylacetate [periplasm] => H+ [cytosol] + 4-Hydroxyphenylacetate [cytosol] | several | - | WP_057738666.1 | -
4HTHRtrpp: 4-hydroxy-L-threonine transport | H+ [periplasm] + 4-Hydroxy-L-threonine [periplasm] <=> 4-Hydroxy-L-threonine [cytosol] + H+ [cytosol] | several | - | - | -
ACMUMptspp: N-acetylmuramate transport via PEP:Pyr PTS (periplasm) | Phosphoenolpyruvate [cytosol] + N-Acetylmuramate [periplasm] => N-acetylmuramate 6-phosphate [cytosol] + Pyruvate [cytosol] | several | - | - | -
ALAt2pp: L-alanine transport in via proton symport (periplasm) | L-Alanine [periplasm] + H+ [periplasm] => L-Alanine [cytosol] + H+ [cytosol] | several | - | WP_057737371.1 | -
ARBt3ipp: L-arabinose transport via proton antiport (periplasm) | L-Arabinose [cytosol] + H+ [periplasm] => H+ [cytosol] + L-Arabinose [periplasm] | several | - | WP_057737741.1 | -
ASPt2pp: L-aspartate transport in via proton symport (periplasm) | L-Aspartate [periplasm] + H+ [periplasm] => L-Aspartate [cytosol] + H+ [cytosol] | several | - | WP_057739071.1 | -
BALAt2pp: Beta-alanine transport in via proton symport (periplasm) | Beta-Alanine [periplasm] + H+ [periplasm] => Beta-Alanine [cytosol] + H+ [cytosol] | several | - | WP_057737371.1 | -
BZALCt2pp: Benzyl alcohol transport in via proton symport (periplasm) | H+ [periplasm] + Benzyl alcohol [periplasm] => H+ [cytosol] + Benzyl alcohol [cytosol] | several | - | - | -
CA2abcpp: Calcium transport via ABC system (periplasm) | ATP [cytosol] + H2O [cytosol] + Calcium [periplasm] => ADP [cytosol] + Calcium [cytosol] + H+ [cytosol] + Phosphate [cytosol] | several | 3.6.3.8 | WP_057737002.1 or WP_057739125.1 | -
CATECHOLtpp: Catechol transport via diffusion   periplasm | Catechol [periplasm] <=> Catechol [cytosol] | several | - | - | -
CELBpts: Cellobiose transport via PEPPyr PTS | Phosphoenolpyruvate [cytosol] + Cellobiose [extracellular space] => Pyruvate [cytosol] + 6pgg c [cytosol] | several | - | (WP_057736766.1 and WP_057736768.1 and WP_057739357.1) or (WP_057736766.1 and WP_057736768.1 and WP_057739352.1 and WP_057739353.1 and WP_057739357.1) or (WP_057736766.1 and WP_057736768.1 and WP_057739352.1 and WP_057739366.1 and WP_057739387.1) | -
CRNDt2rpp: D-carnitine outward transport (H+ antiport) | D-Carnitine [periplasm] + H+ [periplasm] <=> D-Carnitine [cytosol] + H+ [cytosol] | several | - | WP_083477938.1 | -
CRNt2rpp: L-carnitine outward transport (H+ antiport) | L-Carnitine [periplasm] + H+ [periplasm] <=> L-Carnitine [cytosol] + H+ [cytosol] | several | - | WP_083477938.1 | -
DALAt2pp: D-alanine transport in via proton symport (periplasm) | D-Alanine [periplasm] + H+ [periplasm] => D-Alanine [cytosol] + H+ [cytosol] | several | - | WP_057737371.1 | -
DARBt3ipp: D-arabinose transport via proton antiport (periplasm) | H+ [periplasm] + D Arabinose [cytosol] => H+ [cytosol] + D Arabinose [periplasm] | several | - | WP_057736654.1 or WP_057737741.1 | -
DSERt2pp: D-serine transport in via proton symport (periplasm) | H+ [periplasm] + D-Serine [periplasm] => H+ [cytosol] + D-Serine [cytosol] | several | - | WP_057737371.1 | -
F6Pt6_2pp: Fructose-6-phosphate transport via phosphate antiport (periplasm) | 2 Phosphate [cytosol] + D-Fructose 6-phosphate [periplasm] => D-Fructose 6-phosphate [cytosol] + 2 Phosphate [periplasm] | several | - | WP_083477953.1 | -
FALDtpp: Formaldehyde transport via diffusion (periplasm) | Formaldehyde [periplasm] <=> Formaldehyde [cytosol] | several | - | none (spontaneous) | -
FE3Gabcpp: Iron (III) transport via ABC system (GTP) (periplasm) | GTP [cytosol] + H2O [cytosol] + Fe3+ [periplasm] => Fe3+ [cytosol] + GDP [cytosol] + H+ [cytosol] + Phosphate [cytosol] | several | - | - | -
FEENTER2tpp: Enterochelin transport2 via ABC system periplasm | ATP [cytosol] + Enterochelin [cytosol] + H2O [cytosol] => ADP [cytosol] + H+ [cytosol] + Phosphate [cytosol] + Enterochelin [periplasm] | several | - | WP_083477866.1 | -
G3PEabcpp: Sn-glycerol-3-phosphoethanolamine transport via ABC system (periplasm) | ATP [cytosol] + H2O [cytosol] + Sn-Glycero-3-phosphoethanolamine [periplasm] => ADP [cytosol] + Sn-Glycero-3-phosphoethanolamine [cytosol] + H+ [cytosol] + Phosphate [cytosol] | several | - | - | -
G6Pt6_2pp: Glucose-6-phosphate transport via phosphate antiport (periplasm) | 2 Phosphate [cytosol] + D-Glucose 6-phosphate [periplasm] => D-Glucose 6-phosphate [cytosol] + 2 Phosphate [periplasm] | several | - | WP_083477953.1 | -
GAM6Pt6_2pp: D-Glucosamine 6-phosphate transport via phosphate antiport (periplasm) | 2 Phosphate [cytosol] + D-Glucosamine 6-phosphate [periplasm] => D-Glucosamine 6-phosphate [cytosol] + 2 Phosphate [periplasm] | several | - | WP_083477953.1 | -
GLCNt2rpp: D-gluconate transport via proton symport, reversible (periplasm) | D-Gluconate [periplasm] + H+ [periplasm] <=> D-Gluconate [cytosol] + H+ [cytosol] | several | - | WP_057739381.1 | -
GLUABUTt7pp: 4-aminobutyrate/glutamate antiport (periplasm) | 4-Aminobutanoate [cytosol] + L-Glutamate [periplasm] <=> L-Glutamate [cytosol] + 4-Aminobutanoate [periplasm] | several | - | WP_057737667.1 | -
GLUt2rpp: L-glutamate transport via proton symport, reversible (periplasm) | L-Glutamate [periplasm] + H+ [periplasm] <=> L-Glutamate [cytosol] + H+ [cytosol] | several | - | WP_057739071.1 | -
GLYt2pp: Glycine transport in via proton symport (periplasm) | Glycine [periplasm] + H+ [periplasm] => Glycine [cytosol] + H+ [cytosol] | several | - | WP_057737371.1 | -
GUAtpp: Guanine transport via diffusion (periplasm) | Guanine [periplasm] <=> Guanine [cytosol] | several | - | WP_057739361.1 | -
H2Otpp: H2O transport via diffusion (periplasm) | H2O [periplasm] <=> H2O [cytosol] | several | - | none (spontaneous) | -
LYSt2pp: L-lysine transport in via proton symport (periplasm) | H+ [periplasm] + L-Lysine [periplasm] => H+ [cytosol] + L-Lysine [cytosol] | several | - | WP_057738691.1 | -
MAN6Pt6_2pp: Mannose-6-phosphate transport via phosphate antiport (periplasm) | 2 Phosphate [cytosol] + D-Mannose 6-phosphate [periplasm] => D-Mannose 6-phosphate [cytosol] + 2 Phosphate [periplasm] | several | - | WP_083477953.1 | -
MANGLYCptspp: 2-O-alpha-mannosyl-D-glycerate transport via PEP:Pyr PTS (periplasm) | Phosphoenolpyruvate [cytosol] + 2(alpha-D-Mannosyl)-D-glycerate [periplasm] => 2(alpha-D-Mannosyl-6-phosphate)-D-glycerate [cytosol] + Pyruvate [cytosol] | several | - | - | -
MELIBt3ipp: Melibiose transport in via antiport (periplasm) | Melibiose [cytosol] + H+ [periplasm] => H+ [cytosol] + Melibiose [periplasm] | several | - | WP_057737741.1 | -
MMETt2pp: S-methylmethionine permease (periplasm) | H+ [periplasm] + S-Methyl-L-methionine [periplasm] => H+ [cytosol] + S-Methyl-L-methionine [cytosol] | several | - | - | -
PA120abcpp: Phosphatidate transport via ABC system (n-C12:0, periplasm) | ATP [cytosol] + H2O [cytosol] + 1,2-didodecanoyl-sn-glycerol 3-phosphate [cytosol] => ADP [cytosol] + H+ [cytosol] + Phosphate [cytosol] + 1,2-didodecanoyl-sn-glycerol 3-phosphate [periplasm] | several | - | WP_057738246.1 or WP_057738801.1 or WP_057739251.1 | -
PA140abcpp: Phosphatidate transport via ABC system (n-C14:0, periplasm) | ATP [cytosol] + H2O [cytosol] + 1,2-ditetradecanoyl-sn-glycerol 3-phosphate [cytosol] => ADP [cytosol] + H+ [cytosol] + Phosphate [cytosol] + 1,2-ditetradecanoyl-sn-glycerol 3-phosphate [periplasm] | several | - | WP_057738246.1 or WP_057738801.1 or WP_057739251.1 | -
PA141abcpp: Phosphatidate transport via ABC system (n-C14:1, periplasm) | ATP [cytosol] + H2O [cytosol] + 1,2-ditetradec-7-enoyl-sn-glycerol 3-phosphate [cytosol] => ADP [cytosol] + H+ [cytosol] + Phosphate [cytosol] + 1,2-ditetradec-7-enoyl-sn-glycerol 3-phosphate [periplasm] | several | - | WP_057738246.1 or WP_057738801.1 or WP_057739251.1 | -
PA160abcpp: Phosphatidate transport via ABC system (n-C16:0, periplasm) | ATP [cytosol] + H2O [cytosol] + 1,2-dihexadecanoyl-sn-glycerol 3-phosphate [cytosol] => ADP [cytosol] + H+ [cytosol] + Phosphate [cytosol] + 1,2-dihexadecanoyl-sn-glycerol 3-phosphate [periplasm] | several | - | WP_057738246.1 or WP_057738801.1 or WP_057739251.1 | -
PE120abcpp: Phosphatidylethanolamine transport via ABC system (n-C12:0, periplasm) | ATP [cytosol] + H2O [cytosol] + Phosphatidylethanolamine (didodecanoyl, n-C12:0) [cytosol] => ADP [cytosol] + H+ [cytosol] + Phosphate [cytosol] + Phosphatidylethanolamine (didodecanoyl, n-C12:0) [periplasm] | several | - | WP_057738246.1 or WP_057738801.1 or WP_057739251.1 | -
PE140abcpp: Phosphatidylethanolamine transport via ABC system (n-C14:0, periplasm) | ATP [cytosol] + H2O [cytosol] + Phosphatidylethanolamine (ditetradecanoyl, n-C14:0) [cytosol] => ADP [cytosol] + H+ [cytosol] + Phosphate [cytosol] + Phosphatidylethanolamine (ditetradecanoyl, n-C14:0) [periplasm] | several | - | WP_057738246.1 or WP_057738801.1 or WP_057739251.1 | -
PE160abcpp: Phosphatidylethanolamine transport via ABC system (n-C16:0, periplasm) | ATP [cytosol] + H2O [cytosol] + Phosphatidylethanolamine (dihexadecanoyl, n-C16:0) [cytosol] => ADP [cytosol] + H+ [cytosol] + Phosphate [cytosol] + Phosphatidylethanolamine (dihexadecanoyl, n-C16:0) [periplasm] | several | - | WP_057738246.1 or WP_057738801.1 or WP_057739251.1 | -
PE161abcpp: Phosphatidylethanolamine transport via ABC system (n-C16:1, periplasm) | ATP [cytosol] + H2O [cytosol] + Phosphatidylethanolamine (dihexadec-9enoyl, n-C16:1) [cytosol] => ADP [cytosol] + H+ [cytosol] + Phosphate [cytosol] + Phosphatidylethanolamine (dihexadec-9enoyl, n-C16:1) [periplasm] | several | - | WP_057738246.1 or WP_057738801.1 or WP_057739251.1 | -
PE180abcpp: Phosphatidylethanolamine transport via ABC system (n-C18:0, periplasm) | ATP [cytosol] + H2O [cytosol] + Phosphatidylethanolamine (dioctadecanoyl, n-C18:0) [cytosol] => ADP [cytosol] + H+ [cytosol] + Phosphate [cytosol] + Phosphatidylethanolamine (dioctadecanoyl, n-C18:0) [periplasm] | several | - | WP_057738246.1 or WP_057738801.1 or WP_057739251.1 | -
PG160abcpp: Phosphatidylglycerol transport via ABC system (n-C16:0, periplasm) | ATP [cytosol] + H2O [cytosol] + Phosphatidylglycerol (dihexadecanoyl, n-C16:0) [cytosol] => ADP [cytosol] + H+ [cytosol] + Phosphate [cytosol] + Phosphatidylglycerol (dihexadecanoyl, n-C16:0) [periplasm] | several | - | WP_057738246.1 or WP_057738801.1 or WP_057739251.1 | -
PROt2rpp: L-proline reversible transport via proton symport (periplasm) | H+ [periplasm] + L-Proline [periplasm] <=> H+ [cytosol] + L-Proline [cytosol] | several | - | WP_083477938.1 | -
PTRCabcpp: Putrescine transport via ABC system (periplasm) | ATP [cytosol] + H2O [cytosol] + Putrescine [periplasm] => ADP [cytosol] + H+ [cytosol] + Phosphate [cytosol] + Putrescine [cytosol] | several | 3.6.3.31 | WP_057738356.1 | -
QUIN2tpp: Quinate transport (periplasm) | Quinate [periplasm] <=> Quinate [cytosol] | several | - | - | -
SALCHS4abcpp: Salmochelin S4 transport via ABC system periplasm | ATP [cytosol] + H2O [cytosol] + Salmochelin-S4 [cytosol] => ADP [cytosol] + H+ [cytosol] + Phosphate [cytosol] + Salmochelin-S4 [periplasm] | several | - | WP_083477866.1 | -
SALCptspp: Salicin transport via PEPPyr  periplasm | Phosphoenolpyruvate [cytosol] + Salicin [periplasm] => Pyruvate [cytosol] + Salicin 6-phosphate [cytosol] | several | - | WP_057739352.1 and WP_083477860.1 and WP_083477926.1 | -
ASO4rt2rpp: Arsenate reversible transport via symport (periplasm) | H+ [periplasm] + Arsenate [periplasm] <=> Arsenate [cytosol] + H+ [cytosol] | several | - | WP_057738935.1 | -
ASO4t4pp: Arsenate transporter via sodium antiport (periplasm) | Arsenate [cytosol] + Sodium [periplasm] => Sodium [cytosol] + Arsenate [periplasm] | several | - | - | -
CYSabc2pp: L-cysteine export via ABC system (cytoplasm to periplasm) | ATP [cytosol] + L-Cysteine [cytosol] + H2O [cytosol] => ADP [cytosol] + H+ [cytosol] + Phosphate [cytosol] + L-Cysteine [periplasm] | several | 3.6.3.21 | (WP_057737468.1 and WP_057737471.1) or (WP_057737468.1 and WP_057737897.1) | -
CYSabcpp: L-cysteine uptake via ABC system (periplasm) | ATP [cytosol] + H2O [cytosol] + L-Cysteine [periplasm] => ADP [cytosol] + L-Cysteine [cytosol] + H+ [cytosol] + Phosphate [cytosol] | several | 3.6.3.21 | - | -
CYStpp: L-cysteine export via facilitated transport | L-Cysteine [cytosol] => L-Cysteine [periplasm] | several | - | WP_057737541.1 | -
GTHRDabc2pp: Glutathione export via ABC system (cytoplasm to periplasm) | ATP [cytosol] + Reduced glutathione [cytosol] + H2O [cytosol] => ADP [cytosol] + H+ [cytosol] + Phosphate [cytosol] + Reduced glutathione [periplasm] | several | - | WP_057739218.1 or (WP_057737468.1 and WP_057737471.1) or (WP_057737468.1 and WP_057737897.1) | -
GTHRDabcpp: Reduced glutathione via ABC system (periplasm) | ATP [cytosol] + H2O [cytosol] + Reduced glutathione [periplasm] => ADP [cytosol] + Reduced glutathione [cytosol] + H+ [cytosol] + Phosphate [cytosol] | several | - | - | -
LCTSt3ipp: Lactose transport via proton aniport (periplasm) | Lactose [cytosol] + H+ [periplasm] => H+ [cytosol] + Lactose [periplasm] | several | - | WP_057737741.1 | -
LCTStpp: Lactose transport via proton symport (periplasm) | H+ [periplasm] + Lactose [periplasm] <=> H+ [cytosol] + Lactose [cytosol] | several | - | WP_057739403.1 | -
SPMDabcpp: Spermidine transport via ABC system (periplasm) | ATP [cytosol] + H2O [cytosol] + Spermidine [periplasm] => ADP [cytosol] + H+ [cytosol] + Phosphate [cytosol] + Spermidine [cytosol] | several | 3.6.3.31 | - | -
SPMDt3pp: Spermidine transport out via proton antiport (periplasm) | Spermidine [cytosol] + H+ [periplasm] => H+ [cytosol] + Spermidine [periplasm] | several | - | WP_057737914.1 and WP_057739206.1 | -